# Sulfur relay system - Croceibacter atlanticus
KEGG pathway cat04122
Organism: Croceibacter atlanticus (Prokaryotes > Bacteria > Bacteroidota > Croceibacter)
Derived from the reference map by orthology, which does not show that the pathway is active here.
Class: Genetic Information Processing > Folding, sorting and degradation

Ubiquitin and ubiquitin-like proteins (Ubls) are signalling messengers that control many cellular functions, such as cell proliferation, apoptosis, and DNA repair. It is suggested that Ub-protein modification evolved from prokaryotic sulfurtransfer systems. Molybdenum cofactor (Moco) and thiamin are sulfur-containing cofactors whose biosynthesis includes a key sulfur transfer step that uses unique sulfur carrier proteins, MoaD and ThiS. Ubiquitin, MoaD, and ThiS are all structurally related proteins whose C-termini are activated through adenylation by homologous E1-like enzymes. s2T biosynthesis may share similar chemistry with Moco and thiamin synthesis. In Saccharomyces cerevisiae, Urm1 and Uba4 function as part of a ubl protein conjugation system, though they have sequence homology to bacterial sulfur-transfer enzymes and the ability to function in sulfur transfer.

## Genes
* CA2559_08616: iron-sulfur cofactor synthesis protein [K04487; EC 2.8.1.7]
* CA2559_00980: tRNA (5-methylaminomethyl-2-thiouridylate)-methyltransferase [K00566; EC 2.8.1.13]
